GDP-L-fucose biosynthesis via de novo pathway in Callaeas wilsoni

Class: Nucleotide-sugar biosynthesis. Proteins placed by automatic annotation (unreviewed entries).

Sub-pathway: GDP-L-fucose from GDP-alpha-D-mannose
Step 1 of 2: GDP-mannose 4,6-dehydratase (EC 4.2.1.47). Genes: Gmds (CALWIL_R05822, A0A7L4KLM2)
  GDP-alpha-D-mannose = GDP-4-dehydro-alpha-D-rhamnose + H2O [RHEA:23820]
Step 2 of 2: GDP-L-fucose synthase (EC 1.1.1.271). Genes: Tsta3 (CALWIL_R11808, A0A7L4KJW3)
  GDP-beta-L-fucose + NADP(+) = GDP-4-dehydro-alpha-D-rhamnose + NADPH + H(+) [RHEA:18885]
